MapMan bin: Protein homeostasis > ubiquitin-proteasome system > N-degron pathways > Pro/N-degron pathway > GID ubiquitination complex > component GID8
Species: Olea europaea
Database: MapMan bin assignment (PLAZA 5.0)
Identifier: 19.2.1.3.1.8
Parent bin: Protein homeostasis > ubiquitin-proteasome system > N-degron pathways > Pro/N-degron pathway > GID ubiquitination complex

Genes assigned to this bin (2):
- Oeu005070.1
- Oeu038239.1
